MapMan bin: Protein modification > targeting peptide maturation > endomembrane system > gamma secretase complex > component PEN2
Species: Chlamydomonas reinhardtii
Database: MapMan bin assignment (PLAZA 5.0)
Identifier: 18.11.1.5.3
Parent bin: Protein modification > targeting peptide maturation > endomembrane system > gamma secretase complex

Genes assigned to this bin (1):
- CHLRE_07g323050v5 (uncharacterized protein)
